MapMan bin: RNA processing > pre-RNA splicing > U2-type-intron-specific major spliceosome > U2 small nuclear ribonucleoprotein particle (snRNP) > U2AF pre-RNA splicing auxiliary factor heterodimer
Species: Chenopodium quinoa
Database: MapMan bin assignment (MapMan store resource 546)
Identifier: 16.1.1.2.10
Parent bin: RNA processing > pre-RNA splicing > U2-type-intron-specific major spliceosome > U2 small nuclear ribonucleoprotein particle (snRNP)
Child terms with annotated genes: RNA processing > pre-RNA splicing > U2-type-intron-specific major spliceosome > U2 small nuclear ribonucleoprotein particle (snRNP) > U2AF pre-RNA splicing auxiliary factor heterodimer > small subunit U2AF1/U2AF35 (6); RNA processing > pre-RNA splicing > U2-type-intron-specific major spliceosome > U2 small nuclear ribonucleoprotein particle (snRNP) > U2AF pre-RNA splicing auxiliary factor heterodimer > large subunit U2AF2/U2AF65 (6)

RNA processing > pre-RNA splicing > U2-type-intron-specific major spliceosome > U2 small nuclear ribonucleoprotein particle (snRNP) > U2AF pre-RNA splicing auxiliary factor heterodimer > small subunit U2AF1/U2AF35 (6):
- aur62033586-ra
- aur62023944-ra
- aur62038295-ra
- aur62041413-ra
- aur62006253-ra
- aur62028504-ra

RNA processing > pre-RNA splicing > U2-type-intron-specific major spliceosome > U2 small nuclear ribonucleoprotein particle (snRNP) > U2AF pre-RNA splicing auxiliary factor heterodimer > large subunit U2AF2/U2AF65 (6):
aur62010027-ra, aur62014796-ra, aur62007999-ra, aur62013017-ra, aur62016983-ra, aur62003179-ra
